EMBL GEMs Commensalibacter intestini A911: Pyrimidine metabolism
Organism: Commensalibacter intestini A911
4 reactions and 3 genes.
The model file names no subsystems; reactions are grouped by the subsystem or pathway that their identifiers have in BiGG, VMH, KEGG or MetaCyc, so a group may be only a fragment of its pathway.

1. DCTP deaminase, EC 3.5.4.13
   CTP + H+ + H2O -> Ammonium + UTP  (cytosol)
   Genes: WP_008854881.1

2. ITP:cytidine 5'-phosphotransferase, EC 2.7.1.48
   Cytidine + ITP -> CMP + H+ + IDP  (cytosol)
   Genes: WP_008853060.1

3. Thymidylate synthase (FAD dependent), EC 2.1.1.148
   DUMP + H+ + 5,10-Methylenetetrahydrofolate + NADPH -> DTMP + NADP+ + 5,6,7,8-Tetrahydrofolate  (cytosol)
   Genes: WP_008854195.1

4. Uridine kinase (ITP:Uridine), EC 2.7.1.48
   ITP + Uridine -> H+ + IDP + UMP  (cytosol)
   Genes: WP_008853060.1